# Hmg20b
Organism: Mus musculus (translated from human by orthology)
Evidence: text mining, prediction, high-throughput screens or automatic expansion of pathway diagrams; not curated as such by hand
Identifier: Q9Z104
Protein name: SWI/SNF-related matrix-associated actin-dependent regulator of chromatin subfamily E member 1-related

Text-mined or predicted regulation:
1. Transcription factors without a cited paper, each regulates transcription of Hmg20b: Cebpa, Ctcf, Egr1, Ets1, Fos, Gata2, Gata3, Prdm14, Tfap2c [PAZAR, DoRothEA confidence D]; Hmgn3, Sp4, Zhx1 [ReMap, DoRothEA confidence D]; Nfyb [ENCODE-proximal]